Histidine metabolism in Mycobacterium genavense ATCC 51234
Subsystem of EMBL GEMs Mycobacterium genavense ATCC 51234, a genome-scale metabolic model of Mycobacterium genavense ATCC 51234. It holds 11 reactions and 12 genes.
The model file names no subsystems; reactions are grouped by the subsystem or pathway that their identifiers have in BiGG, VMH, KEGG or MetaCyc, so a group may be only a fragment of its pathway.

1. Allantoate amidinohydrolase  reversible, EC 3.5.3.4
   Allantoate + H2O <-> (-)-Ureidoglycolate + Urea  (cytosol)

2. Phosphoribosylpyrophosphate synthetase, EC 2.7.6.1
   ATP + Alpha-D-Ribose 5-phosphate <-> AMP + H+ + 5-Phospho-alpha-D-ribose 1-diphosphate  (cytosol)
   Genes: WP_025738259.1

3. ATP phosphoribosyltransferase, EC 2.4.2.17
   ATP + 5-Phospho-alpha-D-ribose 1-diphosphate -> Diphosphate + 1-(5-Phosphoribosyl)-ATP  (cytosol)
   Genes: WP_025735435.1

4. Phosphoribosyl-ATP pyrophosphatase, EC 3.6.1.31
   H2O + 1-(5-Phosphoribosyl)-ATP -> H+ + Diphosphate + 1-(5-Phosphoribosyl)-AMP  (cytosol)
   Genes: WP_025735434.1

5. Phosphoribosyl-AMP cyclohydrolase, EC 3.5.4.19
   H2O + 1-(5-Phosphoribosyl)-AMP -> 1-(5-Phosphoribosyl)-5-[(5-phosphoribosylamino)methylideneamino]imidazole-4-carboxamide  (cytosol)
   Genes: WP_025737626.1

6. 1-(5-phosphoribosyl)-5-[(5-phosphoribosylamino)methylideneamino)imidazole-4-carboxamide isomerase, EC 5.3.1.16
   1-(5-Phosphoribosyl)-5-[(5-phosphoribosylamino)methylideneamino]imidazole-4-carboxamide <-> 5-[(5-phospho-1-deoxyribulos-1-ylamino)methylideneamino]-1-(5-phosphoribosyl)imidazole-4-carboxamide  (cytosol)
   Genes: WP_025737629.1

7. Imidazole-glycerol-3-phosphate synthase, EC 4.1.3.-
   L-Glutamine + 5-[(5-phospho-1-deoxyribulos-1-ylamino)methylideneamino]-1-(5-phosphoribosyl)imidazole-4-carboxamide -> 5-Amino-1-(5-Phospho-D-ribosyl)imidazole-4-carboxamide + D-erythro-1-(Imidazol-4-yl)glycerol 3-phosphate + L-Glutamate + H+  (cytosol)
   Genes: WP_025737627.1

8. Imidazoleglycerol-phosphate dehydratase, EC 4.2.1.19
   D-erythro-1-(Imidazol-4-yl)glycerol 3-phosphate -> H2O + 3-(Imidazol-4-yl)-2-oxopropyl phosphate  (cytosol)
   Genes: WP_025737631.1

9. Histidinol-phosphate transaminase, EC 2.6.1.9
   L-Glutamate + 3-(Imidazol-4-yl)-2-oxopropyl phosphate -> 2-Oxoglutarate + L-Histidinol phosphate  (cytosol)
   Genes: WP_025735071.1 or WP_025737632.1 or WP_036468344.1

10. Histidinol-phosphatase, EC 3.1.3.15
   H2O + L-Histidinol phosphate -> L-Histidinol + Phosphate  (cytosol)
   Genes: WP_025735651.1

11. Histidinol dehydrogenase, EC 1.1.1.23
   H2O + L-Histidinol + 2 Nicotinamide adenine dinucleotide -> 3 H+ + L-Histidine + 2 Nicotinamide adenine dinucleotide - reduced  (cytosol)
   Genes: WP_036468398.1

Genes: WP_025735435.1, WP_036468398.1, WP_025735651.1, WP_025735071.1, WP_025737632.1, WP_036468344.1, WP_025737627.1, WP_025737631.1, WP_025737626.1, WP_025735434.1, WP_025737629.1, WP_025738259.1